Organism: Marilutibacter spongiae. Proteins placed by automatic annotation (unreviewed entries).

Sub-pathway: GMP from XMP (L-Gln route)
Step 1 of 1: GMP synthase (glutamine-hydrolyzing) (EC 6.3.5.2). Genes: guaA (H4F98_07760, A0A7W3TM15)
  XMP + L-glutamine + ATP + H2O = GMP + L-glutamate + AMP + diphosphate + 2 H(+) [RHEA:11680]

Pathway: GMP biosynthesis (purine metabolism) in Marilutibacter spongiae.
